# O-Antigen repeat unit biosynthesis - Amycolatopsis albispora
KEGG pathway aab00542
Organism: Amycolatopsis albispora (Prokaryotes > Bacteria > Actinomycetota > Amycolatopsis)
Projected from a reference pathway through KEGG orthologs, so not all of it need apply to this organism.
Class: Metabolism > Glycan biosynthesis and metabolism

## Genes
  A4R43_22390: undecaprenyl-phosphate alpha-N-acetylglucosaminyl 1-phosphate transferase [K02851; EC 2.7.8.33, 2.7.8.35]
